Menaquinone biosynthesis in Echinicola vietnamensis DSM 17526

Class: Quinol/quinone metabolism. Proteins placed by automatic annotation (unreviewed entries).

Sub-pathway: menaquinol from 1,4-dihydroxy-2-naphthoate
Step 1 of 2: 1,4-dihydroxy-2-naphthoate polyprenyltransferase (EC 2.5.1.74). Genes: menA (Echvi_2465, L0FZI2)
  an all-trans-polyprenyl diphosphate + 1,4-dihydroxy-2-naphthoate + H(+) = a 2-demethylmenaquinol + CO2 + diphosphate [RHEA:26478]
Step 2 of 2: demethylmenaquinone methyltransferase (EC 2.1.1.163). Genes: menG (Echvi_1822, L0FZB6)
  a 2-demethylmenaquinol + S-adenosyl-L-methionine = a menaquinol + S-adenosyl-L-homocysteine + H(+) [RHEA:42640]

Not placed at a step:
Member: 2-succinyl-5-enolpyruvyl-6-hydroxy-3-cyclohexene-1-carboxylic-acid synthase (EC 2.2.1.9). Genes: menD (Echvi_2344, L0FZ78), menD (Echvi_4413, L0G4Y6)
  isochorismate + 2-oxoglutarate + H(+) = 5-enolpyruvoyl-6-hydroxy-2-succinyl-cyclohex-3-ene-1-carboxylate + CO2 [RHEA:25593]
Member: 1,4-dihydroxy-2-naphthoyl-CoA synthase (EC 4.1.3.36). Genes: menB (Echvi_2341, L0FXH3)
  2-succinylbenzoyl-CoA + H(+) = 1,4-dihydroxy-2-naphthoyl-CoA + H2O [RHEA:26562]
